EMBL GEMs Streptomyces himastatinicus ATCC 53653: Methionine Metabolism
Organism: Streptomyces himastatinicus ATCC 53653
18 reactions and 17 genes.
The model file names no subsystems; reactions are grouped by the subsystem or pathway that their identifiers have in BiGG, VMH, KEGG or MetaCyc, so a group may be only a fragment of its pathway.

1. Homoserine O trans acetylase, EC 2.3.1.31
   Acetyl-CoA + L-Homoserine <=> CoA + O Acetyl L homoserine  (cytosol)
   Genes: WP_009715966.1

2. O acetylhomoserine  thiol  lyase, EC 2.5.1.49
   Hydrogen sulfide + O Acetyl L homoserine => Acetate + H+ + L-Homocysteine  (cytosol)

3. Adenosylhomocysteinase, EC 3.3.1.1
   S-Adenosyl-L-homocysteine + H2O <=> Adenosine + L-Homocysteine  (cytosol)
   Genes: WP_009717416.1

4. Cystathionine beta synthase, EC 4.2.1.22
   L-Homocysteine + L-Serine => L-Cystathionine + H2O  (cytosol)
   Genes: WP_009717335.1

5. Cystathionine g lyase, EC 4.4.1.1
   L-Cystathionine + H2O => 2-Oxobutanoate + L-Cysteine + Ammonium  (cytosol)
   Genes: WP_009716530.1

6. O-succinylhomoserine lyase (L-cysteine), EC 2.5.1.48
   L-Cysteine + O-Succinyl-L-homoserine => L-Cystathionine + H+ + Succinate  (cytosol)
   Genes: WP_009716530.1

7. Cystathionine b-lyase, EC 4.4.1.8
   L-Cystathionine + H2O => L-Homocysteine + Ammonium + Pyruvate  (cytosol)
   Genes: WP_009716530.1 or WP_009719880.1 or WP_009720331.1

8. Homocysteine S-methyltransferase, EC 2.1.1.10
   S-Adenosyl-L-methionine + L-Homocysteine => S-Adenosyl-L-homocysteine + H+ + L-Methionine  (cytosol)
   Genes: WP_009716029.1 or WP_039937308.1

9. Cytosine 5 methyltransferase, EC 2.1.1.37
   S-Adenosyl-L-methionine + Cytosine <=> S-Adenosyl-L-homocysteine + H+ + 5-Methylcytosine  (cytosol)

10. Methionine adenosyltransferase, EC 2.5.1.6
   ATP + H2O + L-Methionine => S-Adenosyl-L-methionine + Phosphate + Diphosphate  (cytosol)
   Genes: WP_009713614.1

11. Methionine oxidation (spontaneous)
   Hydrogen peroxide + L-Methionine => H2O + L-Methionine Sulfoxide  (cytosol)
   Genes: none (spontaneous)

12. L-methionine-S-oxide reductase, EC 1.8.4.14
   L-Methionine Sulfoxide + Reduced thioredoxin => H2O + L-Methionine + Oxidized thioredoxin  (cytosol)
   Genes: (WP_009714969.1 and WP_063631569.1) or (WP_009716492.1 and WP_063631569.1) or (WP_009716492.1 and WP_078510247.1) or (WP_009718188.1 and WP_063631569.1) or (WP_009718188.1 and WP_078510247.1) or (WP_009719501.1 and WP_063631569.1)

13. Methionine oxidation 2 (spontaneous)
   Hydrogen peroxide + L-Methionine => H2O + L-methionine-R-sulfoxide  (cytosol)
   Genes: none (spontaneous)

14. L-methionine-R-sulfoxide reductase, EC 1.8.4.14
   L-methionine-R-sulfoxide + Reduced thioredoxin => H2O + L-Methionine + Oxidized thioredoxin  (cytosol)
   Genes: WP_009714399.1

15. Methionine synthase, EC 2.1.1.13
   5-Methyltetrahydrofolate + L-Homocysteine => H+ + L-Methionine + 5,6,7,8-Tetrahydrofolate  (cytosol)
   Genes: WP_009719175.1

16. Homoserine O-succinyltransferase, EC 2.3.1.46
   L-Homoserine + Succinyl-CoA => CoA + O-Succinyl-L-homoserine  (cytosol)

17. O-succinylhomoserine lyase (H2S), EC 2.5.1.48
   Hydrogen sulfide + O-Succinyl-L-homoserine => H+ + L-Homocysteine + Succinate  (cytosol)
   Genes: WP_009716530.1

18. O succinylhomoserine lyase  elimination   reversible, EC 4.2.99.9
   H2O + O-Succinyl-L-homoserine => 2-Oxobutanoate + H+ + Ammonium + Succinate  (cytosol)
   Genes: WP_009716530.1

Genes: WP_009717416.1, WP_009716530.1, WP_009719880.1, WP_009720331.1, WP_009717335.1, WP_009716029.1, WP_039937308.1, WP_009715966.1, WP_009713614.1, WP_009719175.1, WP_009714969.1, WP_063631569.1, WP_009716492.1, WP_078510247.1, WP_009718188.1, WP_009719501.1, WP_009714399.1